7-cyano-7-deazaguanine biosynthesis in Paenibacillus faecis

Class: Purine metabolism. Proteins placed by automatic annotation (unreviewed entries).

Member: 6-carboxytetrahydropterin synthase (EC 4.1.2.50). Genes: queD (FRY98_05530, A0A5D0CZJ1)
  7,8-dihydroneopterin 3'-triphosphate + H2O = 6-carboxy-5,6,7,8-tetrahydropterin + triphosphate + acetaldehyde + 2 H(+) [RHEA:27966]
Member: 7-carboxy-7-deazaguanine synthase (EC 4.3.99.3). Genes: queE (FRY98_05535, A0A5D0CYK2)
  6-carboxy-5,6,7,8-tetrahydropterin + H(+) = 7-carboxy-7-carbaguanine + NH4(+) [RHEA:27974]
Member: 7-cyano-7-deazaguanine synthase (EC 6.3.4.20). Genes: queC (FRY98_05525, A0A5D0D1T1)
  7-carboxy-7-carbaguanine + NH4(+) + 2 ATP = 7-cyano-7-carbaguanine + 2 AMP + 2 diphosphate + 2 H(+) [RHEA:27982]
